# Carbohydrate metabolism > starch metabolism > biosynthesis > plastidial phosphoglucomutase

Organism: Brassica oleracea
Source: MapMan bin assignment (PLAZA 5.0)

Genes assigned to this bin (1):
- BolC9t57005H

Identifier: 3.2.2.2
Parent bin: Carbohydrate metabolism > starch metabolism > biosynthesis
